Pentose phosphate pathway in Arabidopsis thaliana

Class: Carbohydrate degradation. Proteins placed by automatic annotation (unreviewed entries).

Sub-pathway: D-ribose 5-phosphate from D-ribulose 5-phosphate (non-oxidative stage)
Step 1 of 1: ribose-5-phosphate isomerase (EC 5.3.1.6). Genes: MFC16.20 (At5g44520, A0A1P8BDP5)
  aldehydo-D-ribose 5-phosphate = D-ribulose 5-phosphate [RHEA:14657]

Sub-pathway: D-glyceraldehyde 3-phosphate and beta-D-fructose 6-phosphate from D-ribose 5-phosphate and D-xylulose 5-phosphate (non-oxidative stage)
Step 2 of 3: transaldolase (EC 2.2.1.2). Genes: TRA2 (At5g13420, Q9LYR4)
  D-sedoheptulose 7-phosphate + D-glyceraldehyde 3-phosphate = D-erythrose 4-phosphate + beta-D-fructose 6-phosphate [RHEA:17053]

Sub-pathway: D-ribulose 5-phosphate from D-glucose 6-phosphate (oxidative stage)
Step 1 of 3: glucose-6-phosphate dehydrogenase (NADP(+)) (EC 1.1.1.49); glucose-6-phosphate dehydrogenase [NAD(P)(+)] (EC 1.1.1.363). Genes: G6PD4 (At1g09420, F4I0Y8), At1g09420 (Q0WPI4), At5g40760 (Q0WSL0), At5g35790 (Q56WK7), At3g27300 (Q5E919), G6PD5 (At3g27300, A0A1I9LLZ6)
  D-glucose 6-phosphate + NADP(+) = 6-phospho-D-glucono-1,5-lactone + NADPH + H(+) [RHEA:15841]

Not placed at a step:
Other members. Genes: At1g12230 (F4IC59), TRA2 (At5g13420, Q7EC34), Q8L3R9, Q8L456, Q8L485, Q8L4B7, Q8L4P0, Q8L4P1, Q8L9B8, Q8LGP5, Q8LGP6
